Phosphatidylcholine biosynthesis in Ophiocordyceps camponoti-rufipedis

Class: Phospholipid metabolism. Proteins placed by automatic annotation (unreviewed entries).

Member: phosphatidylethanolamine N-methyltransferase (EC 2.1.1.17). Genes: CDD80_2663 (A0A2C5Z4X1)
  a 1,2-diacyl-sn-glycero-3-phosphoethanolamine + S-adenosyl-L-methionine = a 1,2-diacyl-sn-glycero-3-phospho-N-methylethanolamine + S-adenosyl-L-homocysteine + H(+) [RHEA:11164]
Member: phosphatidyl-N-methylethanolamine N-methyltransferase (EC 2.1.1.71). Genes: CDD80_3107 (A0A2C5Z5D3)
  a 1,2-diacyl-sn-glycero-3-phospho-N-methylethanolamine + S-adenosyl-L-methionine = a 1,2-diacyl-sn-glycero-3-phospho-N,N-dimethylethanolamine + S-adenosyl-L-homocysteine + H(+) [RHEA:32735]
  a 1,2-diacyl-sn-glycero-3-phospho-N,N-dimethylethanolamine + S-adenosyl-L-methionine = a 1,2-diacyl-sn-glycero-3-phosphocholine + S-adenosyl-L-homocysteine + H(+) [RHEA:32739]
